Riboflavin metabolism in Mycobacterium riyadhense DSM 45176
Subsystem of EMBL GEMs Mycobacterium riyadhense DSM 45176, a genome-scale metabolic model of Mycobacterium riyadhense DSM 45176. It holds 3 reactions and 4 genes.
The model file names no subsystems; reactions are grouped by the subsystem or pathway that their identifiers have in BiGG, VMH, KEGG or MetaCyc, so a group may be only a fragment of its pathway.

- FMN + H2O -> Phosphate + Riboflavin in the cytosol. ACP1 FMN (EC 3.1.3.2), encoded by AADZ78_RS06025 [WP_085251046_1].
- GTP + 3 H2O -> Formate + 2 H+ + Diphosphate + 2 5 Diamino 6 hydroxy 4 5 phosphoribosylamino pyrimidine in the cytosol. GTP cyclohydrolase II, encoded by AADZ78_RS14400 [WP_085250239_1] or WP_085251210.1.
- H+ + H2O + 2 5 Diamino 6 hydroxy 4 5 phosphoribosylamino pyrimidine -> 5-Amino-6-(5'-phosphoribosylamino)uracil + Ammonium in the cytosol. Diaminohydroxyphosphoribosylaminopyrimidine deaminase, encoded by ribD [WP_085250296_1].

Genes: AADZ78_RS06025, ribD, AADZ78_RS14400, WP_085251210.1